EMBL GEMs Erwinia tracheiphila PSU 1, a genome-scale metabolic model of Erwinia tracheiphila PSU 1: subsystems with one or two reactions
The model file names no subsystems; reactions are grouped by the subsystem or pathway that their identifiers have in BiGG, VMH, KEGG or MetaCyc, so a group may be only a fragment of its pathway.

Aromatic Acid Breakdown
- H+ [periplasm] + 3 Hydroxyphenylacetic acid [periplasm] -> H+ [cytosol] + 3 Hydroxyphenylacetic acid [cytosol]. HPA permease, encoded by WP_016192466.1.
- H+ + NADH + O2 + 3 Hydroxyphenylacetic acid -> H2O + NAD+ + 3-4-Dihydroxyphenylacetate in the cytosol. HPA monooxygenase (EC 1.14.14.9), no gene assigned.

Glycerolipid metabolism
- D-Glyceraldehyde + H+ + NADPH -> Glycerol + NADP+ in the cytosol. Alcohol dehydrogenase  glycerol  NADP (EC 1.1.1.72), encoded by WP_016190226.1 or WP_016192780.1.

Redox Metabolism
- Formaldehyde + H2O + NAD+ -> Formate + 2 H+ + NADH in the cytosol. Aldehyde dehydrogenase  formaldehyde  NAD (EC 1.2.1.46), encoded by WP_020322986.1.

Glycine, serine and threonine metabolism
- Betaine aldehyde + H2O + NAD+ -> Glycine betaine + 2 H+ + NADH in the cytosol. Betaine-aldehyde dehydrogenase (EC 1.2.1.8), no gene assigned.

Other Amino Acid Metabolism
- Choline + NAD+ -> Betaine aldehyde + H+ + NADH in the cytosol. Choline dehydrogenase (EC 1.1.1.1), encoded by WP_016192505.1 or WP_082103745.1.

Nucleotides
- CMP + CTP <-> 2 CDP in the cytosol. Adenylate kinase, encoded by WP_016191620.1.
- CTP + DCMP <-> CDP + DCDP in the cytosol. Adenylate kinase, encoded by WP_016191620.1.

UTP/CTP de novo Synthesis
- (S)-Dihydroorotate + Menaquinone 6 <-> Orotate + Menaquinol 6 in the cytosol. DHORD3 (EC 1.3.3.1), no gene assigned.

Methane metabolism
- Formate + NAD+ -> CO2 + NADH in the cytosol. Formate dehydrogenase (EC 1.2.1.2), encoded by WP_016192631.1 and WP_040465912.1.

Phosphate and sulfur
- Methanesulfonate + O2 + Flavin mononucleotide reduced -> Formaldehyde + FMN + H+ + H2O + Sulfite in the cytosol. FmnRD dependent monooxygenase  methanesulfonate, no gene assigned.
- 4 H+ + 3 NADPH + Sulfite -> 3 H2O + Hydrogen sulfide + 3 NADP+ in the cytosol. Sulfite reductase  NADPH2 (EC 1.8.1.2), encoded by WP_016190184.1.

Iron uptake and metabolism
- 2 Flavodoxin semi oxidized + NADPH -> 2 Flavodoxin reduced + H+ + NADP+ in the cytosol. Flavodoxin reductase (NADPH), encoded by (WP_016190245.1 and WP_016191272.1) or (WP_016191272.1 and WP_016191937.1).

Membrane bioenergetics
- FMN + H+ + NADPH -> NADP+ + Flavin mononucleotide reduced in the cytosol. FMN reductase  NADPH dependent, encoded by WP_016189699.1.

Putative Transporters
- D-Glucarate [extracellular space] + H+ [extracellular space] <-> D-Glucarate [cytosol] + H+ [cytosol]. D-glucarate transport via proton symport, reversible, encoded by WP_016190181.1.

Calvin cycle/Pentose phosphate pathway
- (R)-S-Lactoylglutathione <-> Reduced glutathione + Methylglyoxal in the cytosol. Glyoxalase I; Ni-dependent (EC 4.4.1.5), encoded by WP_016169802.1.

Glutathione metabolism
- 2 Reduced glutathione + Hydrogen peroxide -> Oxidized glutathione + 2 H2O in the cytosol. Glutathione peridoxase (EC 1.11.1.9), encoded by WP_016169850.1.

Butanoate metabolism
- CO2 + H2O <-> H+ + Bicarbonate in the cytosol. HCO3 equilibration reaction (EC 4.2.1.1), encoded by WP_016190371.1 or WP_016190617.1 or WP_016190858.1 or WP_016190859.1 (can also be spontaneous).

Tyrosine metabolism
- 2-Hydroxyhepta-2-4-dienedioate <-> 2-Oxohept-3-ene-1,7-dioate in the cytosol. 2-hydroxyhepta-2,4-diene-1,7-dioate isomerase, encoded by WP_016192460.1.
- H2O + 2-Oxohept-3-ene-1,7-dioate -> 2,4-Dihydroxyhept-2-enedioate in the cytosol. 2-oxo-hept-3-ene-1,7-dioate hydratase (EC 4.2.1.-), no gene assigned.

Central Metabolism
- Myo-Inositol + NAD+ -> H+ + NADH + 2-Inosose in the cytosol. Inositol 2-dehydrogenase (EC 1.1.1.18), encoded by WP_016190854.1.

Pyrimidine metabolism
- Cytidine + ITP -> CMP + H+ + IDP in the cytosol. ITP:cytidine 5'-phosphotransferase (EC 2.7.1.48), encoded by WP_016189760.1.
- ITP + Uridine -> H+ + IDP + UMP in the cytosol. Uridine kinase (ITP:Uridine) (EC 2.7.1.48), encoded by WP_016189760.1.

Respiratory chain
- D-Lactate + Menaquinone 6 -> Pyruvate + Menaquinol 6 in the cytosol. LDH D1, encoded by WP_016169836.1.

Nucleotide Metabolism
- H+ + H2O + 5-Methylcytosine <-> Ammonium + Thymine in the cytosol. 5-Methylcytosine aminohydrolase (EC 3.5.4.1), encoded by WP_016191598.1.

Polyprenyl Metabolism
- 2-C-methyl-D-erythritol 2,4-cyclodiphosphate + H+ -> 1-hydroxy-2-methyl-2-(E)-butenyl 4-diphosphate + H2O in the cytosol. 2C-methyl-D-erythritol 2,4 cyclodiphosphate dehydratase, encoded by WP_016191569.1.

Inositol phosphate metabolism
- D-Glucose 6-phosphate -> 1D-myo-Inositol 1-phosphate in the cytosol. Myo Inositol 1 phosphate synthase (EC 5.5.1.4), no gene assigned.

Inositol Metabolism
- CoA + Malonate semialdehyde + NAD+ -> Acetyl-CoA + CO2 + NADH in the cytosol. Methylmalonate-semialdehyde dehydrogenase (malonic semialdehyde) (EC 1.2.1.27), encoded by WP_016190849.1.

Oxidoreduction of electron transfer metabolites
- 4.5 H+ [cytosol] + NADH [cytosol] + Ubiquinone-8 [cytosol] -> NAD+ [cytosol] + Ubiquinol-8 [cytosol] + 3.5 H+ [extracellular space]. NADH dehydrogenase (ubiquinone-8 & 3.5 protons) (EC 1.6.5.3), encoded by WP_016189995.1 and WP_016189996.1 and WP_016189997.1 and WP_016189998.1 and WP_016189999.1 and WP_016190000.1 and WP_016190001.1 and WP_016190002.1 and WP_016190003.1 and WP_016190004.1 and WP_016190005.1 and WP_016190006.1 and WP_016190007.1.

Biomass and maintenance functions
- ATP + H2O -> ADP + H+ + Phosphate in the cytosol. Nucleoside-triphosphatase (ATP) (EC 3.6.4.9), encoded by WP_016190546.1 or WP_016190765.1 or WP_016190907.1.
- ATP + H2O -> ADP + H+ + Phosphate in the cytosol. ATP maintenance requirement (EC 3.6.1.15, 3.6.1.3, 3.6.1.5), spontaneous (no gene).

Nitrite metabolism
- Nitrate + Reduced thioredoxin -> H2O + Nitrite + Oxidized thioredoxin in the cytosol. NTRARz, encoded by WP_016190660.1.

Respiration
- ATP + Diphosphate -> ADP + Inorganic triphosphate in the cytosol. Polyphosphate kinase, encoded by WP_016189945.1.
- ATP + Phosphate -> ADP + Diphosphate in the cytosol. Polyphosphate kinase, encoded by WP_016189945.1.

Vitamin B6 metabolism
- O2 + Pyridoxine -> Hydrogen peroxide + Pyridoxal in the cytosol. Pyridoxine oxidase (EC 1.4.3.5), encoded by WP_016190781.1.

Raffinose Metabolism
- H2O + Raffinose -> D-Fructose + Melibiose in the cytosol. Raffinose hydrolyzing enzyme (EC 3.2.1.26), encoded by WP_016191039.1.

Glyoxylate and dicarboxylate metabolism
- Glyoxylate + L-Serine <-> Glycine + Hydroxypyruvate in the cytosol. Serine-glyoxilate aminotransferase (EC 2.6.1.45), no gene assigned.

Aromatic Compound degradation
- 4 H+ + Succinyl-CoA + Benzoate <-> Succinate + Benzoyl-CoA in the cytosol. Succinyl:benzoate CoA transferase, encoded by WP_016191817.1.
- 4-Hydroxybenzoate + Succinyl-CoA <-> Succinate + 4 hydroxybenoyl CoA in the cytosol. Succinyl:4-hydroxybenzoate CoA transferase, encoded by WP_016191817.1.

Sulfur metabolism
- 2 Reduced glutathione + Thiosulfate <-> Oxidized glutathione + Hydrogen sulfide + Sulfite in the cytosol. Thiosulfate Reductase (EC 2.8.1.3), no gene assigned.
- 5 H+ + 3 NADPH + Sulfite -> 3 H2O + Hydrogen sulfide + 3 NADP+ in the cytosol. Sulfite reductase (NADPH2) (EC 1.8.1.2), encoded by WP_016190164.1 and WP_016190165.1.

Cofactor and Prosthetic Group Metabolism
- Hydrogen peroxide + Reduced thioredoxin -> 2 H2O + Oxidized thioredoxin in the cytosol. Hydrogen peroxide reductase (thioredoxin) (EC 1.11.1.16), encoded by WP_016169850.1 or (WP_016189937.1 and WP_016191827.1) or (WP_016189937.1 and WP_016192347.1).

Glycine, serine, alanine, and threonine metabolism
- L-Allo-threonine -> Acetaldehyde + Glycine in the cytosol. L-allo-Threonine Aldolase (EC 4.1.2.5), encoded by WP_016191589.1.
- L-Threonine -> Acetaldehyde + Glycine in the cytosol. Threonine aldolase (EC 4.1.2.5), encoded by WP_016191589.1.

ATP-driven transport
- ATP [cytosol] + H2O [cytosol] + L-Threonine [extracellular space] -> ADP [cytosol] + H+ [cytosol] + Phosphate [cytosol] + L-Threonine [cytosol]. L-threonine transport via ABC system, encoded by WP_016192243.1 and WP_016192244.1 and WP_016192245.1 and WP_016192246.1 and WP_016192247.1.

Starch and sucrose metabolism
- H2O + Trehalose -> 2 D-Glucose in the extracellular space. Alpha,alpha-trehalase (EC 3.2.1.28), encoded by WP_040465878.1.

Tryptophan metabolism
- 2-Oxoglutarate + L-Tryptophan <-> L-Glutamate + Indolepyruvate in the cytosol. Tryptophan transaminase (EC 2.6.1.27), encoded by WP_016189712.1 or WP_040465461.1.